Pyrimidine catabolism in Marivita hallyeonensis DSM 29431
Subsystem of EMBL GEMs Marivita hallyeonensis DSM 29431, a genome-scale metabolic model of Marivita hallyeonensis DSM 29431. It holds 3 reactions and 2 genes.
The model file names no subsystems; reactions are grouped by the subsystem or pathway that their identifiers have in BiGG, VMH, KEGG or MetaCyc, so a group may be only a fragment of its pathway.

reaction | equation | compartment | EC | gene rule | PMID
DHPM1: Dihydropyrimidinase (5,6-dihydrouracil) | 5,6-dihydrouracil + H2O => H+ + N-Carbamoyl-beta-alanine | cytosol | 3.5.2.2 | - | -
UPPN: B-ureidopropionase | 2 H+ + H2O + N-Carbamoyl-beta-alanine => Beta-Alanine + CO2 + Ammonium | cytosol | 3.5.1.6 | WP_072778345.1 | -
DURAD: Dihydrouracil dehydrogenase (NADP) | 5,6-dihydrouracil + NADP+ <=> H+ + NADPH + Uracil | cytosol | 1.3.1.2 | WP_072778343.1 | -